MapMan bin: Coenzyme metabolism > chlorophyll metabolism > chlorophyll biosynthesis > magnesium-chelatase complex > component CHLH
Species: Helianthus annuus
Database: MapMan bin assignment (PLAZA 5.0)
Identifier: 7.13.1.1.2
Parent bin: Coenzyme metabolism > chlorophyll metabolism > chlorophyll biosynthesis > magnesium-chelatase complex

Genes assigned to this bin (2):
- HanXRQChr10g0288781
- HanXRQChr10g0296641
